L-proline biosynthesis in Xylanibacter ruminicola 23

Class: Amino-acid biosynthesis. Proteins placed by automatic annotation (unreviewed entries).

Sub-pathway: L-glutamate 5-semialdehyde from L-glutamate
Step 1 of 2: glutamate 5-kinase (EC 2.7.2.11). Genes: proB (PRU_2207, D5EV30)
  L-glutamate + ATP = L-glutamyl 5-phosphate + ADP [RHEA:14877]
Step 2 of 2: glutamate-5-semialdehyde dehydrogenase (EC 1.2.1.41). Genes: proA (PRU_2208, D5EV31)
  L-glutamate 5-semialdehyde + phosphate + NADP(+) = L-glutamyl 5-phosphate + NADPH + H(+) [RHEA:19541]

Sub-pathway: L-proline from L-glutamate 5-semialdehyde
Step 1 of 1: pyrroline-5-carboxylate reductase (EC 1.5.1.2). Genes: proC (PRU_2202, D5EV25)
  L-proline + NADP(+) = (S)-1-pyrroline-5-carboxylate + NADPH + 2 H(+) [RHEA:14109]
  L-proline + NAD(+) = (S)-1-pyrroline-5-carboxylate + NADH + 2 H(+) [RHEA:14105]
